KBase model GCF_000025665.1: Glycolysis / Gluconeogenesis
Organism: Aciduliprofundum boonei T469
11 reactions and 10 genes.
The model file names no subsystems; reactions are grouped by the subsystem or pathway that their identifiers have in BiGG, VMH, KEGG or MetaCyc, so a group may be only a fragment of its pathway.

reaction | equation | compartment | EC | gene rule | PMID
rxn00172_c0: Acetate:CoA ligase (ADP-forming) | ATP + CoA + Acetate <-> ADP + Phosphate + Acetyl-CoA | cytosol | 6.2.1.13 | ABOO_RS01615 | -
rxn00148_c0: ATP:pyruvate 2-O-phosphotransferase | ATP + Pyruvate <-> ADP + Phosphoenolpyruvate + H+ | cytosol | 2.7.1.40 | pyk | -
rxn00305_c0: GTP:oxaloacetate carboxy-lyase (adding GTP;phosphoenolpyruvate-forming) | Oxaloacetate + GTP <-> CO2 + GDP + Phosphoenolpyruvate | cytosol | 4.1.1.32 | ABOO_RS04455 | -
rxn00459_c0: 2-phospho-D-glycerate hydro-lyase (phosphoenolpyruvate-forming) | 2-Phospho-D-glycerate <-> H2O + Phosphoenolpyruvate | cytosol | 4.2.1.11 | eno | -
rxn00781_c0: D-Glyceraldehyde-3-phosphate:NAD+ oxidoreductase(phosphorylating) | NAD + Phosphate + Glyceraldehyde3-phosphate <-> NADH + H+ + 1,3-Bisphospho-D-glycerate | cytosol | 1.2.1.12, 1.2.1.59 | gap | -
rxn01100_c0: ATP:3-phospho-D-glycerate 1-phosphotransferase | ATP + 3-Phosphoglycerate <-> ADP + 1,3-Bisphospho-D-glycerate | cytosol | 2.7.2.3 | ABOO_RS03045 | -
rxn01103_c0: 3-Phospho-D-glyceroyl phosphate phosphohydrolase | H2O + 1,3-Bisphospho-D-glycerate -> Phosphate + H+ + 3-Phosphoglycerate | cytosol | 3.6.1.7 | ABOO_RS05905 | -
rxn01106_c0: 2-Phospho-D-glycerate 2,3-phosphomutase | 2-Phospho-D-glycerate <-> 3-Phosphoglycerate | cytosol | 5.4.2.1, 5.4.2.11, 5.4.2.12 | ABOO_RS05565 | -
rxn00747_c0: D-glyceraldehyde-3-phosphate aldose-ketose-isomerase | Glyceraldehyde3-phosphate <-> Glycerone-phosphate | cytosol | 5.3.1.1 | tpiA | -
rxn00543_c0: Ethanol:NAD+ oxidoreductase | NAD + Ethanol <-> NADH + H+ + Acetaldehyde | cytosol | 1.1.1.1, 1.1.1.71 | ABOO_RS01775 | -
rxn00704_c0: alpha-D-Glucose 1-phosphate 1,6-phosphomutase | D-glucose-6-phosphate -> Glucose-1-phosphate | cytosol | 5.4.2.2, 5.4.2.5 | - | -

Genes: ABOO_RS01615, pyk, gap, ABOO_RS04455, tpiA, ABOO_RS03045, ABOO_RS05565, ABOO_RS05905, ABOO_RS01775, eno